# Xylene degradation - Prodigiosinella confusarubida ATCC 39006
KEGG pathway serq00622
Organism: Prodigiosinella confusarubida ATCC 39006 (Prokaryotes > Bacteria > Enterobacteria > Prodigiosinella)
The steps and any description are KEGG's general ones. This genome's genes are matched to them by orthology.
Class: Metabolism > Xenobiotics biodegradation and metabolism

Reactions:
* 2-Hydroxy-2,4-pentadienoate => 4-Hydroxy-2-oxopentanoate. 2-Hydroxy-2,4-pentadienoate + H2O <=> 4-Hydroxy-2-oxopentanoate (R02601, EC 4.2.1.80). Catalysed by 2-keto-4-pentenoate hydratase: CWC46_17370.
* 4-Hydroxy-2-oxopentanoate => Pyruvate + Acetaldehyde. Acetaldehyde + Pyruvate <=> 4-Hydroxy-2-oxopentanoate (R00750, EC 4.1.3.39). Catalysed by 4-hydroxy 2-oxovalerate aldolase: dmpG (CWC46_17380).
* Acetaldehyde <=> Acetyl-CoA. Acetaldehyde + CoA + NAD+ <=> Acetyl-CoA + NADH + H+ (R00228, EC 1.2.1.10). Catalysed by acetaldehyde dehydrogenase: CWC46_17375.
* 2-Hydroxy-5-methyl-cis,cis-muconate <=> 2-Oxo-5-methyl-cis-muconate (R05389, EC 5.3.2.6). Catalysed by 4-oxalocrotonate tautomerase: CWC46_03220.
